Target: RPL36
Organism: Homo sapiens
Evidence: text mining, prediction, high-throughput screens or automatic expansion of pathway diagrams; not curated as such by hand
Identifier: Q9Y3U8
Protein name: Large ribosomal subunit protein eL36

Text-mined or predicted regulation:
- Transcription factors without a cited paper, each regulates transcription of RPL36: BCL3, GTF2B, TAF1, TBP [ENCODE-proximal]; CTCF [ENCODE-proximal, PAZAR, DoRothEA confidence D]; E2F4, EGR1, ETS1, VDR [PAZAR, DoRothEA confidence D]; ELF1, FOXJ2, KLF13, SIX5, SREBF1, ZBED1 [ReMap, DoRothEA confidence D]; NRF1, SP2 [ENCODE-proximal, ReMap, DoRothEA confidence D]